FAD biosynthesis in Photobacterium lutimaris

Class: Cofactor biosynthesis. Proteins placed by automatic annotation (unreviewed entries).

Sub-pathway: FAD from FMN
Step 1 of 1: FAD synthase (EC 2.7.7.2); riboflavin kinase (EC 2.7.1.26). Genes: C9I99_20525 (A0A2T3IU39)
  FMN + ATP + H(+) = FAD + diphosphate [RHEA:17237]
  riboflavin + ATP = FMN + ADP + H(+) [RHEA:14357]
